Organism: Lonicera japonica
Source: MapMan bin assignment (PLAZA 5.0)

Genes assigned to this bin (1):
- Lj1A202T35

MapMan bin: RNA processing > RNA surveillance > exosome complex > EXO9 core complex > component MTR3/RRP41L
Identifier: 16.4.1.1.9
Parent bin: RNA processing > RNA surveillance > exosome complex > EXO9 core complex
